Ubiquinone and other terpenoid-quinone biosynthesis - Dendrobium catenatum
KEGG pathway dct00130
Organism: Dendrobium catenatum (Eukaryotes > Plants > Monocots > Orchid family)
Projected from a reference pathway through KEGG orthologs, so not all of it need apply to this organism.
Class: Metabolism > Metabolism of cofactors and vitamins

Ubiquinone (UQ), also called coenzyme Q, and plastoquinone (PQ) are electron carriers in oxidative phosphorylation and photosynthesis, respectively. The quinoid nucleus of ubiquinone is derived from the shikimate pathway; 4-hydroxybenzoate is directly formed from chorismate in bacteria, while it can be formed from either chorismate or tyrosine in yeast. The following biosynthesis of terpenoid moiety involves reactions of prenylation, decarboxylation, and three hydroxylations alternating with three methylations. The order of these reactions are somewhat different between bacteria and yeast. Phylloquinone (vitamin K1), menaquinone (vitamin K2), and tocopherol (vitamin E) are fat-soluble vitamins. Phylloquinone is a compound present in all photosynthetic plants serving as a cofactor for photosystem I-mediated electron transport. Menaquinone is an obligatory component of the electron-transfer pathway in bacteria.

## Tocopherol/tocotorienol biosynthesis, homogentisate + phytyl/geranylgeranyl-PP => tocopherol/tocotorienol (module M00112, complete in this genome)
(1) Phytyl diphosphate + Homogentisate => 2-Methyl-6-phytylquinol. Phytyl diphosphate + Homogentisate <=> 2-Methyl-6-phytylquinol + Diphosphate + CO2 (R07500, EC 2.5.1.115). Catalysed by homogentisate phytyltransferase / homogentisate geranylgeranyltransferase: 110092574, 110114682, 110114683.
(2) 2-Methyl-6-phytylquinol => 2,3-Dimethyl-5-phytylquinol. 2-Methyl-6-phytylquinol + S-Adenosyl-L-methionine <=> 2,3-Dimethyl-5-phytylquinol + S-Adenosyl-L-homocysteine (R07501, EC 2.1.1.295). Catalysed by MPBQ/MSBQ methyltransferase: 110110033.
(3) 2,3-Dimethyl-5-phytylquinol <=> gamma-Tocopherol (R07502, EC 5.5.1.24). Catalysed by tocopherol cyclase: 110106522.
(4) gamma-Tocopherol => alpha-Tocopherol. S-Adenosyl-L-methionine + gamma-Tocopherol <=> S-Adenosyl-L-homocysteine + alpha-Tocopherol (R07236, EC 2.1.1.95). Catalysed by tocopherol O-methyltransferase: 110115783.
(5) From the product of step 1: 2-Methyl-6-phytylquinol <=> delta-Tocopherol (R07503, EC 5.5.1.24). Catalysed by tocopherol cyclase: 110106522.
(6) delta-Tocopherol => beta-Tocopherol. delta-Tocopherol + S-Adenosyl-L-methionine <=> beta-Tocopherol + S-Adenosyl-L-homocysteine (R07504, EC 2.1.1.95). Catalysed by tocopherol O-methyltransferase: 110115783.
(7) From the substrate of step 1: Geranylgeranyl diphosphate + Homogentisate => 6-Geranylgeranyl-2-methylbenzene-1,4-diol. Geranylgeranyl diphosphate + Homogentisate <=> Diphosphate + 6-Geranylgeranyl-2-methylbenzene-1,4-diol + CO2 (R10708, EC 2.5.1.116). Catalysed by homogentisate phytyltransferase / homogentisate geranylgeranyltransferase: 110092574, 110114682, 110114683.
(8) 6-Geranylgeranyl-2-methylbenzene-1,4-diol => 6-Geranylgeranyl-2,3-dimethylbenzene-1,4-diol. S-Adenosyl-L-methionine + 6-Geranylgeranyl-2-methylbenzene-1,4-diol <=> S-Adenosyl-L-homocysteine + 6-Geranylgeranyl-2,3-dimethylbenzene-1,4-diol (R10710, EC 2.1.1.295). Catalysed by MPBQ/MSBQ methyltransferase: 110110033.
(9) 6-Geranylgeranyl-2,3-dimethylbenzene-1,4-diol => gamma-Tocotrienol. gamma-Tocotrienol <=> 6-Geranylgeranyl-2,3-dimethylbenzene-1,4-diol (R10624, EC 5.5.1.24). Catalysed by tocopherol cyclase: 110106522.
(10) gamma-Tocotrienol => alpha-Tocotrienol. S-Adenosyl-L-methionine + gamma-Tocotrienol <=> S-Adenosyl-L-homocysteine + alpha-Tocotrienol (R10491, EC 2.1.1.95). Catalysed by tocopherol O-methyltransferase: 110115783.
(11) From the product of step 7: 6-Geranylgeranyl-2-methylbenzene-1,4-diol => delta-Tocotrienol. delta-Tocotrienol <=> 6-Geranylgeranyl-2-methylbenzene-1,4-diol (R10623, EC 5.5.1.24). Catalysed by tocopherol cyclase: 110106522.
(12) delta-Tocotrienol => beta-Tocotrienol. S-Adenosyl-L-methionine + delta-Tocotrienol <=> S-Adenosyl-L-homocysteine + beta-Tocotrienol (R10492, EC 2.1.1.95). Catalysed by tocopherol O-methyltransferase: 110115783.

## Phylloquinone biosynthesis, chorismate (+ phytyl-PP) => phylloquinol (module M00932, complete in this genome)
(1) Chorismate <=> Isochorismate (R01717, EC 5.4.4.2). Catalysed by menaquinone-specific isochorismate synthase: 110101454; isochorismate synthase / 2-succinyl-5-enolpyruvyl-6-hydroxy-3-cyclohexene-1-carboxylate synthase / 2-succinyl-6-hydroxy-2,4-cyclohexadiene-1-carboxylate synthase / o-succinylbenzoate synthase: 110109286.
(2) Isochorismate => 2-Succinyl-5-enolpyruvyl-6-hydroxy-3-cyclohexene-1-carboxylate. Isochorismate + 2-Oxoglutarate <=> 2-Succinyl-5-enolpyruvyl-6-hydroxy-3-cyclohexene-1-carboxylate + CO2 (R08165, EC 2.2.1.9). Catalysed by isochorismate synthase / 2-succinyl-5-enolpyruvyl-6-hydroxy-3-cyclohexene-1-carboxylate synthase / 2-succinyl-6-hydroxy-2,4-cyclohexadiene-1-carboxylate synthase / o-succinylbenzoate synthase: 110109286.
(3) 2-Succinyl-5-enolpyruvyl-6-hydroxy-3-cyclohexene-1-carboxylate => (1R,6R)-6-Hydroxy-2-succinylcyclohexa-2,4-diene-1-carboxylate. 2-Succinyl-5-enolpyruvyl-6-hydroxy-3-cyclohexene-1-carboxylate <=> (1R,6R)-6-Hydroxy-2-succinylcyclohexa-2,4-diene-1-carboxylate + Pyruvate (R08166, EC 4.2.99.20). Catalysed by isochorismate synthase / 2-succinyl-5-enolpyruvyl-6-hydroxy-3-cyclohexene-1-carboxylate synthase / 2-succinyl-6-hydroxy-2,4-cyclohexadiene-1-carboxylate synthase / o-succinylbenzoate synthase: 110109286.
(4) (1R,6R)-6-Hydroxy-2-succinylcyclohexa-2,4-diene-1-carboxylate => 2-Succinylbenzoate. 2-Succinylbenzoate + H2O <=> (1R,6R)-6-Hydroxy-2-succinylcyclohexa-2,4-diene-1-carboxylate (R04031, EC 4.2.1.113). Catalysed by isochorismate synthase / 2-succinyl-5-enolpyruvyl-6-hydroxy-3-cyclohexene-1-carboxylate synthase / 2-succinyl-6-hydroxy-2,4-cyclohexadiene-1-carboxylate synthase / o-succinylbenzoate synthase: 110109286.
(5) 2-Succinylbenzoate => 2-Succinylbenzoyl-CoA. ATP + 2-Succinylbenzoate + CoA <=> AMP + Diphosphate + 2-Succinylbenzoyl-CoA (R04030, EC 6.2.1.26). Catalysed by o-succinylbenzoate---CoA ligase: 110103424.
(6) 2-Succinylbenzoyl-CoA <=> 1,4-Dihydroxy-2-naphthoyl-CoA. 2-Succinylbenzoyl-CoA <=> 1,4-Dihydroxy-2-naphthoyl-CoA + H2O (R07263, EC 4.1.3.36). Catalysed by naphthoate synthase: 110116160.
(7) 1,4-Dihydroxy-2-naphthoyl-CoA => 1,4-Dihydroxy-2-naphthoate. 1,4-Dihydroxy-2-naphthoyl-CoA + H2O <=> 1,4-Dihydroxy-2-naphthoate + CoA (R07262, EC 3.1.2.28). Catalysed by 1,4-dihydroxy-2-naphthoyl-CoA hydrolase: 110101193, 110096732, 110112243, 110095853.
(8) 1,4-Dihydroxy-2-naphthoate => 2-Carboxy-1,4-naphthoquinone. Reaction R12254. No gene is listed for this step.
(9) 2-Carboxy-1,4-naphthoquinone + Phytyl diphosphate => 2-Phytyl-1,4-naphthoquinone. Phytyl diphosphate + 2-Carboxy-1,4-naphthoquinone <=> 2-Phytyl-1,4-naphthoquinone + Diphosphate + CO2 (R12255, EC 2.5.1.130). Catalysed by 2-carboxy-1,4-naphthoquinone phytyltransferase: 110102149.
(10) 2-Phytyl-1,4-naphthoquinone => Demethylphylloquinol. 2-Phytyl-1,4-naphthoquinone + NADPH + H+ <=> Demethylphylloquinol + NADP+ (R11061, EC 1.6.5.12). Catalysed by demethylphylloquinone reductase: 110115656.
(11) Demethylphylloquinol => Phylloquinol. Demethylphylloquinol + S-Adenosyl-L-methionine <=> Phylloquinol + S-Adenosyl-L-homocysteine (R04994, EC 2.1.1.329). Catalysed by demethylphylloquinol methyltransferase: 110110820.

## Plastoquinone biosynthesis, homogentisate + solanesyl-PP => plastoquinol (module M00933, complete in this genome)
(1) Homogentisate + all-trans-Nonaprenyl diphosphate => 2-Methyl-6-solanyl-1,4-benzoquinol. Homogentisate + all-trans-Nonaprenyl diphosphate <=> 2-Methyl-6-solanyl-1,4-benzoquinol + Diphosphate + CO2 (R08782, EC 2.5.1.117). Catalysed by homogentisate solanesyltransferase: 110095454.
(2) 2-Methyl-6-solanyl-1,4-benzoquinol => Plastoquinol-9. S-Adenosyl-L-methionine + 2-Methyl-6-solanyl-1,4-benzoquinol <=> S-Adenosyl-L-homocysteine + Plastoquinol-9 (R10709, EC 2.1.1.295). Catalysed by MPBQ/MSBQ methyltransferase: 110110033.

## Ubiquinone biosynthesis, eukaryotes, 4-hydroxybenzoate + polyprenyl-PP => ubiquinone (module M00128, partly present)
(1) 4-Hydroxybenzoate + all-trans-Polyprenyl diphosphate => 4-Hydroxy-3-polyprenylbenzoate. all-trans-Polyprenyl diphosphate + 4-Hydroxybenzoate <=> 4-Hydroxy-3-polyprenylbenzoate + Diphosphate (R05000, EC 2.5.1.39). Catalysed by 4-hydroxybenzoate polyprenyltransferase: 110108469.
(2) 4-Hydroxy-3-polyprenylbenzoate => 3,4-Dihydroxy-5-polyprenylbenzoate. 4-Hydroxy-3-polyprenylbenzoate + 2 Reduced [2Fe-2S] ferredoxin + Oxygen + 2 H+ <=> 3,4-Dihydroxy-5-polyprenylbenzoate + 2 Oxidized [2Fe-2S] ferredoxin + H2O (R08770, EC 1.14.15.45). Catalysed by 4-hydroxy-3-polyprenylbenzoate 5-hydroxylase / 2-methoxy-6-polyprenylphenol 4-hydroxylase: 110105097.
(3) 3,4-Dihydroxy-5-polyprenylbenzoate => 3-Methoxy-4-hydroxy-5-polyprenylbenzoate. 3,4-Dihydroxy-5-polyprenylbenzoate + S-Adenosyl-L-methionine <=> 3-Methoxy-4-hydroxy-5-polyprenylbenzoate + S-Adenosyl-L-homocysteine (R08771, EC 2.1.1.114). Catalysed by polyprenyldihydroxybenzoate methyltransferase / 3-demethylubiquinol 3-O-methyltransferase: 110099596.
(4) 3-Methoxy-4-hydroxy-5-polyprenylbenzoate => 2-Polyprenyl-6-methoxyphenol. 3-Methoxy-4-hydroxy-5-polyprenylbenzoate <=> 2-Polyprenyl-6-methoxyphenol + CO2 (R08772, EC 4.1.1.130). Catalysed by 4-hydroxy-3-methoxy-5-polyprenylbenzoate decarboxylase: 110103840.
(5) 2-Polyprenyl-6-methoxyphenol => 2-Methoxy-6-all-trans-polyprenyl-1,4-benzoquinol. 2-Polyprenyl-6-methoxyphenol + 2 Reduced [2Fe-2S] ferredoxin + Oxygen + 2 H+ <=> 2-Methoxy-6-all-trans-polyprenyl-1,4-benzoquinol + 2 Oxidized [2Fe-2S] ferredoxin + H2O (R13426, EC 1.14.15.46). Catalysed by 4-hydroxy-3-polyprenylbenzoate 5-hydroxylase / 2-methoxy-6-polyprenylphenol 4-hydroxylase: 110105097.
(6) 2-Methoxy-6-all-trans-polyprenyl-1,4-benzoquinol => 5-Methoxy-2-methyl-3-(all-trans-polyprenyl)benzene-1,4-diol. S-Adenosyl-L-methionine + 2-Methoxy-6-all-trans-polyprenyl-1,4-benzoquinol <=> S-Adenosyl-L-homocysteine + 5-Methoxy-2-methyl-3-(all-trans-polyprenyl)benzene-1,4-diol (R09737, EC 2.1.1.201). Catalysed by 2-methoxy-6-polyprenyl-1,4-benzoquinol methylase: 110093348.
(7) 5-Methoxy-2-methyl-3-(all-trans-polyprenyl)benzene-1,4-diol <=> 2-Polyprenyl-3-methyl-6-methoxy-1,4-benzoquinone. Reaction R13456. No gene is listed for this step.
(8) 2-Polyprenyl-3-methyl-6-methoxy-1,4-benzoquinone => 2-Polyprenyl-3-methyl-5-hydroxy-6-methoxy-1,4-benzoquinone. Reaction R13408. No gene is listed for this step.
(9) 2-Polyprenyl-3-methyl-5-hydroxy-6-methoxy-1,4-benzoquinone <=> Ubiquinone. 2-Polyprenyl-3-methyl-5-hydroxy-6-methoxy-1,4-benzoquinone + S-Adenosyl-L-methionine <=> Ubiquinone + S-Adenosyl-L-homocysteine (R08781, EC 2.1.1.64). Catalysed by polyprenyldihydroxybenzoate methyltransferase / 3-demethylubiquinol 3-O-methyltransferase: 110099596.

## Further reactions
  Phylloquinone => Phylloquinol. Phylloquinone + NADH + H+ <=> Phylloquinol + NAD+ (R03816, EC 1.6.5.2). Catalysed by NAD(P)H dehydrogenase (quinone): 110113039, 110116081, 110115102, 110105433, 110103819, 110114746.
  Menaquinone => Menaquinol. Menaquinone + H+ + NADH <=> Menaquinol + NAD+ (R02964, EC 1.6.5.2). Catalysed by NAD(P)H dehydrogenase (quinone): 110113039, 110116081, 110115102, 110105433, 110103819, 110114746.
  L-Tyrosine => 3-(4-Hydroxyphenyl)pyruvate. L-Tyrosine + 2-Oxoglutarate <=> 3-(4-Hydroxyphenyl)pyruvate + L-Glutamate (R00734, EC 2.6.1.5). Catalysed by tyrosine aminotransferase: 110097323, 110105401, 110109169.
  3-(4-Hydroxyphenyl)pyruvate => Homogentisate. 3-(4-Hydroxyphenyl)pyruvate + Oxygen <=> Homogentisate + CO2 (R02521, EC 1.13.11.27). Catalysed by 4-hydroxyphenylpyruvate dioxygenase: 110105462.
  4-Coumarate => p-Coumaroyl-CoA. ATP + 4-Coumarate + CoA <=> AMP + Diphosphate + p-Coumaroyl-CoA (R01616, EC 6.2.1.12). Catalysed by 4-coumarate--CoA ligase: 110109033, 110110432, 110116024, 110097226, 110092440, 110096296, 110109932, 110116261, 110115146, 110098614, 110109032.
  2-Hexaprenyl-3-methyl-5-hydroxy-6-methoxy-1,4-benzoquinone => Ubiquinone. 2-Hexaprenyl-3-methyl-5-hydroxy-6-methoxy-1,4-benzoquinone + S-Adenosyl-L-methionine <=> Ubiquinone-6 + S-Adenosyl-L-homocysteine (R02175, EC 2.1.1.64). Catalysed by polyprenyldihydroxybenzoate methyltransferase / 3-demethylubiquinol 3-O-methyltransferase: 110099596.
  trans-Cinnamate => 4-Coumarate. trans-Cinnamate + [Reduced NADPH---hemoprotein reductase] + Oxygen <=> 4-Coumarate + [Oxidized NADPH---hemoprotein reductase] + H2O (R02253, EC 1.14.14.91). Catalysed by trans-cinnamate 4-monooxygenase: 110101902, 110113575.
  S-Adenosyl-L-methionine + 3-Demethylubiquinone-9 <=> S-Adenosyl-L-homocysteine + Ubiquinone-9 (R07235, EC 2.1.1.64). Catalysed by polyprenyldihydroxybenzoate methyltransferase / 3-demethylubiquinol 3-O-methyltransferase: 110099596.
  2-Polyprenyl-6-methoxyphenol + Oxygen <=> 2-Polyprenyl-6-methoxy-1,4-benzoquinone + H2O (R08773, EC 1.14.13.-). Catalysed by 4-hydroxy-3-polyprenylbenzoate 5-hydroxylase / 2-methoxy-6-polyprenylphenol 4-hydroxylase: 110105097.
  2-Polyprenyl-6-methoxy-1,4-benzoquinone + S-Adenosyl-L-methionine <=> 2-Polyprenyl-3-methyl-6-methoxy-1,4-benzoquinone + S-Adenosyl-L-homocysteine (R08774). Catalysed by 2-methoxy-6-polyprenyl-1,4-benzoquinol methylase: 110093348.

## Modules complete in this genome
  Tocopherol/tocotorienol biosynthesis, homogentisate + phytyl/geranylgeranyl-PP => tocopherol/tocotorienol (M00112)
  Phylloquinone biosynthesis, chorismate (+ phytyl-PP) => phylloquinol (M00932)
  Plastoquinone biosynthesis, homogentisate + solanesyl-PP => plastoquinol (M00933)
